# Naphthalene degradation - Lysobacter antibioticus ATCC 29479
KEGG pathway laq00626
Organism: Lysobacter antibioticus ATCC 29479 (Prokaryotes > Bacteria > other Gammaproteobacteria > Lysobacter)
Derived from the reference map by orthology, which does not show that the pathway is active here.
Class: Metabolism > Xenobiotics biodegradation and metabolism

Reactions
* 1-Hydroxymethylnaphthalene => 1-Naphthaldehyde. 1-Hydroxymethylnaphthalene + NAD+ <=> 1-Naphthaldehyde + NADH + H+ (R06917, EC 1.1.1.1). Catalysed by S-(hydroxymethyl)glutathione dehydrogenase / alcohol dehydrogenase: GLA29479_2590.
* (2-Naphthyl)methanol => 2-Naphthaldehyde. (2-Naphthyl)methanol + NAD+ <=> 2-Naphthaldehyde + NADH + H+ (R06927, EC 1.1.1.1). Catalysed by S-(hydroxymethyl)glutathione dehydrogenase / alcohol dehydrogenase: GLA29479_2590.
